MapMan bin: Redox homeostasis > tocopherol biosynthesis
Species: Spirodela polyrhiza
Database: MapMan bin assignment (PLAZA 5.0)
Identifier: 10.6
Parent bin: Redox homeostasis
Child terms with annotated genes: Redox homeostasis > tocopherol biosynthesis > 4-hydroxyphenylpyruvate dioxygenase (HPPD) (1); Redox homeostasis > tocopherol biosynthesis > homogentisate phytyltransferase (VTE2/HPT) (1); Redox homeostasis > tocopherol biosynthesis > MPBQ-methyltransferase (VTE3) (2); Redox homeostasis > tocopherol biosynthesis > tocopherol cyclase (VTE1/TC) (1); Redox homeostasis > tocopherol biosynthesis > gamma-tocopherol methyltransferase (VTE4/TMT) (1); Redox homeostasis > tocopherol biosynthesis > phytol kinase (VTE5) (3); Redox homeostasis > tocopherol biosynthesis > phytyl-phosphate kinase (VTE6) (1)

Redox homeostasis > tocopherol biosynthesis > 4-hydroxyphenylpyruvate dioxygenase (HPPD) (1):
- Spipo13G0051500

Redox homeostasis > tocopherol biosynthesis > homogentisate phytyltransferase (VTE2/HPT) (1):
Spipo12G0056100

Redox homeostasis > tocopherol biosynthesis > MPBQ-methyltransferase (VTE3) (2):
Spipo24G0023300, Spipo2G0019300

Redox homeostasis > tocopherol biosynthesis > tocopherol cyclase (VTE1/TC) (1):
Spipo18G0007700

Redox homeostasis > tocopherol biosynthesis > gamma-tocopherol methyltransferase (VTE4/TMT) (1):
- Spipo5G0075900

Redox homeostasis > tocopherol biosynthesis > phytol kinase (VTE5) (3):
- Spipo22G0030700
- Spipo22G0030900
- Spipo31G0002300

Redox homeostasis > tocopherol biosynthesis > phytyl-phosphate kinase (VTE6) (1):
Spipo19G0001900
